UMP biosynthesis via salvage pathway in Thielaviopsis punctulata

Class: Pyrimidine metabolism. Proteins placed by automatic annotation (unreviewed entries).

Sub-pathway: UMP from uridine
Step 1 of 1: uridine/cytidine kinase (EC 2.7.1.48). Genes: TD95_003001 (A0A0F4ZCR7)
  uridine + ATP = UMP + ADP + H(+) [RHEA:16825]
  cytidine + ATP = CMP + ADP + H(+) [RHEA:24674]
